# Aldosterone synthesis and secretion - Piliocolobus tephrosceles (Ugandan red Colobus)
KEGG pathway pteh04925
Organism: Piliocolobus tephrosceles (Ugandan red Colobus) (Eukaryotes > Animals > Mammals > Primates)
Genes are placed on KEGG's reference pathway by orthology. The organism may not use every step.
Class: Organismal Systems > Endocrine system

Interactions and regulation (reference wiring, genes placed by orthology)
* Key: -> activation, -| inhibition, => induced expression, =| repressed expression, --- binding, -+- dissociation, ..> indirect effect, -/- lost interaction, ... state change.
* AGT -> AGTR1
* AGTR1 -> GNA11/111543374 [GNAQ]
* GNA11/111543374 [GNAQ] -> PLCB3 group (PLCB3, PLCB2, PLCB4, PLCB1)
* PLCB3 group -> D-myo-Inositol 1,4,5-trisphosphate; Diacylglycerol
* PLCB3 group -| KCNK3/KCNK9 (indirect effect)
* D-myo-Inositol 1,4,5-trisphosphate -> ITPR1/ITPR2/ITPR3
* Diacylglycerol -> PRKCA group (PRKCA, PRKCB, PRKCG, PRKCE)
* PRKCA group ..> PRKD2/PRKD3/PRKD1 (phosphorylation)
* PRKD2/PRKD3/PRKD1 -> the complex of ATF1 + CREB1 group (CREB1, ATF2, ATF4, CREB3L3, CREB3L2, CREB3, CREB3L4, CREB3L1, CREB5, ATF6B, 111548140 [ATF4]) (phosphorylation)
* Calcium cation -> CALM3 group (CALM3, CALML6, CALM1, CALML4, CALM2, CALML3, CALML5, 111527468 [CALM], 111540495 [CALM], 111549204 [CALM], 111552555 [CALM], 111552915 [CALM], 111553144 [CALM], 111554058 [CALM])
* CALM3 group -> CAMK1G group (CAMK1G, CAMK1, CAMK1D, CAMK2G, CAMK2D, CAMK2B, CAMK2A, CAMK4)
* CAMK1G group -> the complex of ATF1 + CREB1 group (phosphorylation)
* NR4A2 => STAR
* NR4A1 => STAR
* CREB1 group => STAR
* POMC is linked to MC2R (relation type not given)
* MC2R -> GNAS/111555638 [GNAS]
* GNAS/111555638 [GNAS] -> ADCY2 group (ADCY2, ADCY3, ADCY4, ADCY5, ADCY6, ADCY7, ADCY8, ADCY9)
* ADCY2 group -> 3',5'-Cyclic AMP
* 3',5'-Cyclic AMP -> PRKACA/PRKACB/PRKACG
* PRKACA/PRKACB/PRKACG -> the complex of ATF1 + CREB1 group (phosphorylation)
* NPPA -> NPR1
* NPR1 -> 3',5'-Cyclic GMP
* 3',5'-Cyclic GMP -> PDE2A

Genes
* 111549589: 3 beta-hydroxysteroid dehydrogenase\/Delta 5-->4-isomerase type 1-like isoform X1 [K00070; EC 1.1.1.145, 5.3.3.1]
* HSD3B1 (111549591): 3 beta-hydroxysteroid dehydrogenase\/Delta 5-->4-isomerase type 1 [K00070; EC 1.1.1.145, 5.3.3.1]
* CYP11A1 (111529691): cholesterol side-chain cleavage enzyme, mitochondrial isoform X1 [K00498; EC 1.14.15.6]
* CYP21A2 (111526288): steroid 21-hydroxylase isoform X1 [K00513; EC 1.14.14.16]
* ATP1A3 (111530437): sodium/potassium-transporting ATPase subunit alpha-3 isoform X1 [K01539; EC 7.2.2.13]
* ATP1A2 (111543868): sodium/potassium-transporting ATPase subunit alpha-2 isoform X1 [K01539; EC 7.2.2.13]
* 111543869: sodium/potassium-transporting ATPase subunit alpha-4 [K01539; EC 7.2.2.13]
* ATP1A1 (111549608): sodium/potassium-transporting ATPase subunit alpha-1 isoform X1 [K01539; EC 7.2.2.13]
* ATP1B3 (111526417): sodium\/potassium-transporting ATPase subunit beta-3 [K01540]
* ATP1B2 (111527101): sodium\/potassium-transporting ATPase subunit beta-2 [K01540]
* ATP1B4 (111535914): protein ATP1B4 isoform X1 [K01540]
* ATP1B1 (111539314): sodium\/potassium-transporting ATPase subunit beta-1 [K01540]
* 111549303: sodium\/potassium-transporting ATPase subunit beta-3 [K01540]
* CALM3 (111520111): calmodulin-3 isoform X2 [K02183]
* 111527468: calmodulin-like [K02183]
* CALML6 (111533474): calmodulin-like protein 6 [K02183]
* CALM1 (111538211): calmodulin-1 [K02183]
* 111540495: calmodulin [K02183]
* CALML4 (111548339): LOW QUALITY PROTEIN: calmodulin-like protein 4 [K02183]
* 111549204: calmodulin-alpha-like [K02183]
* CALM2 (111550424): calmodulin-2 [K02183]
* 111552555: calmodulin-like [K02183]
* 111552915: calmodulin-like [K02183]
* 111553144: calmodulin-alpha-like [K02183]
* 111554058: calmodulin-like [K02183]
* CALML3 (111554863): calmodulin-like protein 3 [K02183]
* CALML5 (111554874): calmodulin-like protein 5 [K02183]
* PRKCA (111542503): protein kinase C alpha type isoform X1 [K02677; EC 2.7.11.13]
* AGTR1 (111544725): type-1 angiotensin II receptor isoform X1 [K04166]
* MC2R (111553619): adrenocorticotropic hormone receptor [K04200]
* PRKACA (111523821): LOW QUALITY PROTEIN: cAMP-dependent protein kinase catalytic subunit alpha [K04345; EC 2.7.11.11]
* PRKACB (111540404): cAMP-dependent protein kinase catalytic subunit beta isoform X1 [K04345; EC 2.7.11.11]
* PRKACG (111543418): cAMP-dependent protein kinase catalytic subunit gamma isoform X1 [K04345; EC 2.7.11.11]
* 111548140: cyclic AMP-dependent transcription factor ATF-4 [K04374]
* ATF4 (111548991): cyclic AMP-dependent transcription factor ATF-4 [K04374]
* ATF2 (111542753): cyclic AMP-dependent transcription factor ATF-2 isoform X1 [K04450]
* NR4A1 (111541979): nuclear receptor subfamily 4 group A member 1 [K04465]
* CAMK2G (111537843): calcium/calmodulin-dependent protein kinase type II subunit gamma isoform X1 [K04515; EC 2.7.11.17]
* CAMK2D (111547908): calcium/calmodulin-dependent protein kinase type II subunit delta isoform X1 [K04515; EC 2.7.11.17]
* CAMK2B (111552236): calcium/calmodulin-dependent protein kinase type II subunit beta isoform X1 [K04515; EC 2.7.11.17]
* CAMK2A (111552636): calcium/calmodulin-dependent protein kinase type II subunit alpha isoform X1 [K04515; EC 2.7.11.17]
* GNAS (111555637): guanine nucleotide-binding protein G(s) subunit alpha isoform X6 [K04632]
* 111555638: neuroendocrine secretory protein 55 [K04632]
* 111543374: guanine nucleotide-binding protein G(q) subunit alpha [K04634]
* GNA11 (111520693): guanine nucleotide-binding protein subunit alpha-11 [K04635]
* CACNA1C (111520328): voltage-dependent L-type calcium channel subunit alpha-1C [K04850]
* CACNA1D (111524370): voltage-dependent L-type calcium channel subunit alpha-1D isoform X1 [K04851]
* CACNA1G (111537578): voltage-dependent T-type calcium channel subunit alpha-1G isoform X1 [K04854]
* CACNA1H (111524152): voltage-dependent T-type calcium channel subunit alpha-1H [K04855]
* CACNA1I (111549100): voltage-dependent T-type calcium channel subunit alpha-1I [K04856]
* CACNA1S (111550963): voltage-dependent L-type calcium channel subunit alpha-1S [K04857]
* KCNK3 (111554476): potassium channel subfamily K member 3 [K04914]
* KCNK9 (111553367): potassium channel subfamily K member 9 [K04919]
* ITPR1 (111546970): inositol 1,4,5-trisphosphate receptor type 1 isoform X1 [K04958]
* ITPR2 (111540617): inositol 1,4,5-trisphosphate receptor type 2 isoform X1 [K04959]
* ITPR3 (111543148): inositol 1,4,5-trisphosphate receptor type 3 [K04960]
* KCNJ5 (111540328): G protein-activated inward rectifier potassium channel 4 isoform X1 [K04999]
* POMC (111554491): pro-opiomelanocortin [K05228]
* ATP2B4 (111522746): plasma membrane calcium-transporting ATPase 4 isoform X1 [K05850; EC 7.2.2.10]
* ATP2B3 (111535861): plasma membrane calcium-transporting ATPase 3 [K05850; EC 7.2.2.10]
* ATP2B2 (111546925): plasma membrane calcium-transporting ATPase 2 isoform X2 [K05850; EC 7.2.2.10]
* ATP2B1 (111548994): plasma membrane calcium-transporting ATPase 1 [K05850; EC 7.2.2.10]
* PLCB3 (111522292): 1-phosphatidylinositol 4,5-bisphosphate phosphodiesterase beta-3 [K05858; EC 3.1.4.11]
* PLCB2 (111524236): 1-phosphatidylinositol 4,5-bisphosphate phosphodiesterase beta-2 isoform X1 [K05858; EC 3.1.4.11]
* PLCB4 (111546451): 1-phosphatidylinositol 4,5-bisphosphate phosphodiesterase beta-4 [K05858; EC 3.1.4.11]
* PLCB1 (111546452): 1-phosphatidylinositol 4,5-bisphosphate phosphodiesterase beta-1 isoform X1 [K05858; EC 3.1.4.11]
* CAMK4 (111542684): calcium/calmodulin-dependent protein kinase type IV isoform X1 [K05869; EC 2.7.11.17]
* CREB1 (111547676): cyclic AMP-responsive element-binding protein 1 isoform X1 [K05870]
* PRKD2 (111519916): serine\/threonine-protein kinase D2 [K06070; EC 2.7.11.13]
* PRKD3 (111545381): serine\/threonine-protein kinase D3 isoform X1 [K06070; EC 2.7.11.13]
* PRKD1 (111552930): serine\/threonine-protein kinase D1 isoform X1 [K06070; EC 2.7.11.13]
* 111530380: hormone-sensitive lipase isoform X1 [K07188; EC 3.1.1.79]
* ADCY2 (111546755): adenylate cyclase type 2 [K08042; EC 4.6.1.1]
* ADCY3 (111554419): adenylate cyclase type 3 isoform X1 [K08043; EC 4.6.1.1]
* ADCY4 (111552878): adenylate cyclase type 4 isoform X1 [K08044; EC 4.6.1.1]
* ADCY5 (111544335): adenylate cyclase type 5 [K08045; EC 4.6.1.1]
* ADCY6 (111542054): adenylate cyclase type 6 isoform X1 [K08046; EC 4.6.1.1]
* ADCY7 (111541238): adenylate cyclase type 7 isoform X1 [K08047; EC 4.6.1.1]
* ADCY8 (111549769): adenylate cyclase type 8 isoform X1 [K08048; EC 4.6.1.1]
* ADCY9 (111551667): adenylate cyclase type 9 isoform X1 [K08049; EC 4.6.1.1]
* NR4A2 (111546104): nuclear receptor subfamily 4 group A member 2 isoform X1 [K08558]
* CAMK1G (111531099): calcium\/calmodulin-dependent protein kinase type 1G [K08794; EC 2.7.11.17]
* CAMK1 (111546951): calcium\/calmodulin-dependent protein kinase type 1 isoform X1 [K08794; EC 2.7.11.17]
* CAMK1D (111550010): calcium\/calmodulin-dependent protein kinase type 1D isoform X1 [K08794; EC 2.7.11.17]
* CREB5 (111551841): cyclic AMP-responsive element-binding protein 5 isoform X1 [K09047]
* CREB3L3 (111521981): cyclic AMP-responsive element-binding protein 3-like protein 3 isoform X1 [K09048]
* CREB3L2 (111524755): cyclic AMP-responsive element-binding protein 3-like protein 2 [K09048]
* CREB3 (111536760): cyclic AMP-responsive element-binding protein 3 [K09048]
* CREB3L4 (111543707): cyclic AMP-responsive element-binding protein 3-like protein 4 [K09048]
* CREB3L1 (111544982): cyclic AMP-responsive element-binding protein 3-like protein 1 [K09048]
* ATF6B (111528965): cyclic AMP-dependent transcription factor ATF-6 beta isoform X1 [K09049]
* ATF1 (111542004): cyclic AMP-dependent transcription factor ATF-1 isoform X1 [K09053]
* AGT (111533277): angiotensinogen [K09821]
* NPR1 (111543699): atrial natriuretic peptide receptor 1 [K12323; EC 4.6.1.2]
* NPPA (111526313): natriuretic peptide A [K12334]
* LDLR (111527714): low-density lipoprotein receptor [K12473]
* DAGLA (111524335): sn1-specific diacylglycerol lipase alpha isoform X1 [K13806; EC 3.1.1.116]
* DAGLB (111530501): sn1-specific diacylglycerol lipase beta isoform X1 [K13806; EC 3.1.1.116]
* SCARB1 (111552064): scavenger receptor class B member 1 isoform X1 [K13885]
* ORAI1 (111538017): calcium release-activated calcium channel protein 1 [K16056]
* STAR (111544129): steroidogenic acute regulatory protein, mitochondrial [K16931]
* PRKCE (111550425): protein kinase C epsilon type [K18050; EC 2.7.11.13]
* PDE2A (111540887): cGMP-dependent 3',5'-cyclic phosphodiesterase [K18283; EC 3.1.4.17]
* PRKCB (111524197): protein kinase C beta type isoform X1 [K19662; EC 2.7.11.13]
* PRKCG (111530493): protein kinase C gamma type isoform X1 [K19663; EC 2.7.11.13]
